D-Amino acid metabolism - Chlorobium limicola
KEGG pathway cli00470
Organism: Chlorobium limicola (Prokaryotes > Bacteria > Chlorobiota > Chlorobium)
Derived from the reference map by orthology, which does not show that the pathway is active here.
Class: Metabolism > Metabolism of other amino acids

Reactions
L-Alanine <=> D-Alanine (R00401, EC 5.1.1.1). Catalysed by alanine racemase: Clim_2128.
D-Alanine => D-Alanyl-D-alanine. ATP + 2 D-Alanine <=> ADP + Orthophosphate + D-Alanyl-D-alanine (R01150, EC 6.3.2.4). Catalysed by D-alanine-D-alanine ligase: Clim_1529.
D-Glutamine => D-Glutamate. D-Glutamine + H2O <=> D-Glutamate + Ammonia (R01579, EC 3.5.1.2). Catalysed by phosphoribosylformylglycinamidine synthase subunit PurQ / glutaminase: Clim_1523.
D-Glutamate => UDP-N-acetylmuramoyl-L-alanyl-D-glutamate. ATP + UDP-N-acetylmuramoyl-L-alanine + D-Glutamate <=> ADP + Orthophosphate + UDP-N-acetylmuramoyl-L-alanyl-D-glutamate (R02783, EC 6.3.2.9). Catalysed by UDP-N-acetylmuramoylalanine--D-glutamate ligase: Clim_2504.
L-Glutamate <=> D-Glutamate (R00260, EC 5.1.1.3). Catalysed by glutamate racemase: Clim_0346.
LL-2,6-Diaminoheptanedioate <=> meso-2,6-Diaminoheptanedioate (R02735, EC 5.1.1.7). Catalysed by diaminopimelate epimerase: Clim_0181.
meso-2,6-Diaminoheptanedioate => L-Lysine. meso-2,6-Diaminoheptanedioate <=> L-Lysine + CO2 (R00451, EC 4.1.1.20). Catalysed by diaminopimelate decarboxylase: Clim_1553.
